Pathway: Aminoacyl-tRNA biosynthesis - Anaplasma marginale Florida
KEGG pathway amf00970
Organism: Anaplasma marginale Florida (Prokaryotes > Bacteria > Alphaproteobacteria > Anaplasma)
Genes are placed on KEGG's reference pathway by orthology. The organism may not use every step.
Class: Genetic Information Processing > Translation

[Reactions]
* L-Tyrosine => L-Tyrosyl-tRNA(Tyr). ATP + L-Tyrosine + tRNA(Tyr) <=> AMP + Diphosphate + L-Tyrosyl-tRNA(Tyr) (R02918, EC 6.1.1.1). Catalysed by tyrosyl-tRNA synthetase: tyrS (AMF_906).
* L-Alanine => L-Alanyl-tRNA. ATP + L-Alanine + tRNA(Ala) <=> AMP + Diphosphate + L-Alanyl-tRNA (R03038, EC 6.1.1.7). Catalysed by alanyl-tRNA synthetase: alaS (AMF_164).
* L-Arginine => L-Arginyl-tRNA(Arg). ATP + L-Arginine + tRNA(Arg) <=> AMP + Diphosphate + L-Arginyl-tRNA(Arg) (R03646, EC 6.1.1.19). Catalysed by arginyl-tRNA synthetase: argS (AMF_510).
* L-Asparaginyl-tRNA(Asn) => L-Aspartyl-tRNA(Asn). L-Asparaginyl-tRNA(Asn) + L-Glutamate + Orthophosphate + ADP <=> L-Aspartyl-tRNA(Asn) + L-Glutamine + ATP + H2O (R04212, EC 6.3.5.6). Catalysed by aspartyl-tRNA(Asn)/glutamyl-tRNA(Gln) amidotransferase subunit A: gatA (AMF_521); aspartyl-tRNA(Asn)/glutamyl-tRNA(Gln) amidotransferase subunit B: gatB (AMF_312); aspartyl-tRNA(Asn)/glutamyl-tRNA(Gln) amidotransferase subunit C: gatC (AMF_785).
* L-Cysteine => L-Cysteinyl-tRNA(Cys). ATP + L-Cysteine + tRNA(Cys) <=> AMP + Diphosphate + L-Cysteinyl-tRNA(Cys) (R03650, EC 6.1.1.16). Catalysed by cysteinyl-tRNA synthetase: cysS (AMF_354).
* Glutaminyl-tRNA => L-Glutamyl-tRNA(Gln). Glutaminyl-tRNA + L-Glutamate + Orthophosphate + ADP <=> L-Glutamyl-tRNA(Gln) + L-Glutamine + ATP + H2O (R03905, EC 6.3.5.7). Catalysed by aspartyl-tRNA(Asn)/glutamyl-tRNA(Gln) amidotransferase subunit A: gatA; aspartyl-tRNA(Asn)/glutamyl-tRNA(Gln) amidotransferase subunit B: gatB; aspartyl-tRNA(Asn)/glutamyl-tRNA(Gln) amidotransferase subunit C: gatC.
* Glycine => Glycyl-tRNA(Gly). ATP + Glycine + tRNA(Gly) <=> AMP + Diphosphate + Glycyl-tRNA(Gly) (R03654, EC 6.1.1.14). Catalysed by glycyl-tRNA synthetase alpha chain: glyQ (AMF_976); glycyl-tRNA synthetase beta chain: glyS (AMF_977).
* L-Histidine => L-Histidyl-tRNA(His). ATP + L-Histidine + tRNA(His) <=> AMP + Diphosphate + L-Histidyl-tRNA(His) (R03655, EC 6.1.1.21). Catalysed by histidyl-tRNA synthetase: hisS (AMF_101).
* L-Isoleucine => L-Isoleucyl-tRNA(Ile). ATP + L-Isoleucine + tRNA(Ile) <=> AMP + Diphosphate + L-Isoleucyl-tRNA(Ile) (R03656, EC 6.1.1.5). Catalysed by isoleucyl-tRNA synthetase: ileS (AMF_514).
* L-Leucine => L-Leucyl-tRNA. ATP + L-Leucine + tRNA(Leu) <=> AMP + Diphosphate + L-Leucyl-tRNA (R03657, EC 6.1.1.4). Catalysed by leucyl-tRNA synthetase: leuS (AMF_327).
* L-Lysine => L-Lysyl-tRNA. ATP + L-Lysine + tRNA(Lys) <=> AMP + Diphosphate + L-Lysyl-tRNA (R03658, EC 6.1.1.6). Catalysed by lysyl-tRNA synthetase, class I: lysS (AMF_492).
* L-Methionine => L-Methionyl-tRNA. ATP + L-Methionine + tRNA(Met) <=> AMP + Diphosphate + L-Methionyl-tRNA (R03659, EC 6.1.1.10). Catalysed by methionyl-tRNA synthetase: metS (AMF_762).
* L-Methionyl-tRNA + 10-Formyltetrahydrofolate <=> Tetrahydrofolate + N-Formylmethionyl-tRNA (R03940, EC 2.1.2.9). Catalysed by methionyl-tRNA formyltransferase: fmt (AMF_233).
* L-Phenylalanine => L-Phenylalanyl-tRNA(Phe). ATP + L-Phenylalanine + tRNA(Phe) <=> AMP + Diphosphate + L-Phenylalanyl-tRNA(Phe) (R03660, EC 6.1.1.20). Catalysed by phenylalanyl-tRNA synthetase alpha chain: pheS (AMF_042); phenylalanyl-tRNA synthetase beta chain: pheT (AMF_670).
* L-Proline => L-Prolyl-tRNA(Pro). ATP + L-Proline + tRNA(Pro) <=> AMP + Diphosphate + L-Prolyl-tRNA(Pro) (R03661, EC 6.1.1.15). Catalysed by prolyl-tRNA synthetase: proS (AMF_377).
* L-Serine => L-Seryl-tRNA(Ser). ATP + L-Serine + tRNA(Ser) <=> AMP + Diphosphate + L-Seryl-tRNA(Ser) (R03662, EC 6.1.1.11). Catalysed by seryl-tRNA synthetase: serS (AMF_562).
* L-Threonine => L-Threonyl-tRNA(Thr). ATP + L-Threonine + tRNA(Thr) <=> AMP + Diphosphate + L-Threonyl-tRNA(Thr) (R03663, EC 6.1.1.3). Catalysed by threonyl-tRNA synthetase: thrS (AMF_961).
* L-Tryptophan => L-Tryptophanyl-tRNA(Trp). ATP + L-Tryptophan + tRNA(Trp) <=> AMP + Diphosphate + L-Tryptophanyl-tRNA(Trp) (R03664, EC 6.1.1.2). Catalysed by tryptophanyl-tRNA synthetase: trpS (AMF_011).
* L-Valine => L-Valyl-tRNA(Val). ATP + L-Valine + tRNA(Val) <=> AMP + Diphosphate + L-Valyl-tRNA(Val) (R03665, EC 6.1.1.9). Catalysed by valyl-tRNA synthetase: valS (AMF_883).
* L-Aspartate => L-Aspartyl-tRNA(Asp). tRNA(Asp) + L-Aspartate + ATP <=> L-Aspartyl-tRNA(Asp) + Diphosphate + AMP (R05577, EC 6.1.1.12). Catalysed by aspartyl-tRNA synthetase: aspS (AMF_148).
* L-Glutamate => L-Glutamyl-tRNA(Glu). tRNA(Glu) + L-Glutamate + ATP <=> L-Glutamyl-tRNA(Glu) + Diphosphate + AMP (R05578, EC 6.1.1.17). Catalysed by glutamyl-tRNA synthetase: gltX (AMF_030), gltX2 (AMF_572).
* L-Serine => L-Seryl-tRNA(Sec). ATP + L-Serine + tRNA(Sec) <=> AMP + Diphosphate + L-Seryl-tRNA(Sec) (R08218, EC 6.1.1.11). Catalysed by seryl-tRNA synthetase: serS.

[Other genes on the map]
* AMF_1063: tRNA-Ala [K14218]
* AMF_1074: tRNA-Arg [K14219]
* AMF_1066: tRNA-Arg [K14219]
* AMF_1082: tRNA-Arg [K14219]
* AMF_1089: tRNA-Arg [K14219]
* AMF_1072: tRNA-Asn [K14220]
* AMF_1071: tRNA-Asp [K14221]
* AMF_1087: tRNA-Cys [K14222]
* AMF_1090: tRNA-Gln [K14223]
* AMF_1083: tRNA-Glu [K14224]
* AMF_1070: tRNA-Gly [K14225]
* AMF_1095: tRNA-Gly [K14225]
* AMF_1096: tRNA-Gly [K14225]
* AMF_1062: tRNA-His [K14226]
* AMF_1078: tRNA-Ile [K14227]
* AMF_1067: tRNA-Leu [K14228]
* AMF_1093: tRNA-Leu [K14228]
* AMF_1079: tRNA-Leu [K14228]
* AMF_1068: tRNA-Leu [K14228]
* AMF_1091: tRNA-Leu [K14228]
* AMF_1088: tRNA-Lys [K14229]
* AMF_1094: tRNA-Lys [K14229]
* AMF_1077: tRNA-Met [K14230]
* AMF_1069: tRNA-Met [K14230]
* AMF_1092: tRNA-Met [K14230]
* AMF_1073: tRNA-Phe [K14231]
* AMF_1080: tRNA-Pro [K14232]
* AMF_1060: tRNA-Pro [K14232]
* AMF_1061: tRNA-Ser [K14233]
* AMF_1075: tRNA-Ser [K14233]
* AMF_1085: tRNA-Ser [K14233]
* AMF_1076: tRNA-Thr [K14234]
* AMF_1081: tRNA-Thr [K14234]
* AMF_1065: tRNA-Trp [K14235]
* AMF_1084: tRNA-Tyr [K14236]
* AMF_1064: tRNA-Val [K14237]
* AMF_1086: tRNA-Val [K14237]

[Compounds on the reference map, across all species]
L-Glutamate; Glycine; L-Alanine; L-Lysine; L-Aspartate; L-Arginine; L-Glutamine; L-Serine; L-Methionine; L-Tryptophan; L-Phenylalanine; L-Tyrosine; L-Cysteine; Tetrahydrofolate; L-Leucine; L-Histidine; L-Proline; L-Asparagine; L-Valine; L-Threonine; 10-Formyltetrahydrofolate; L-Isoleucine; L-Alanyl-tRNA; O-Phospho-L-serine; L-Lysyl-tRNA; L-Leucyl-tRNA; L-Arginyl-tRNA(Arg); Glutaminyl-tRNA; Glycyl-tRNA(Gly); L-Methionyl-tRNA; L-Seryl-tRNA(Ser); L-Valyl-tRNA(Val); L-Prolyl-tRNA(Pro); L-Tyrosyl-tRNA(Tyr); L-Aspartyl-tRNA(Asp); L-Glutamyl-tRNA(Glu); L-Histidyl-tRNA(His); L-Threonyl-tRNA(Thr); L-Cysteinyl-tRNA(Cys); L-Isoleucyl-tRNA(Ile); N-Formylmethionyl-tRNA; L-Asparaginyl-tRNA(Asn); L-Phenylalanyl-tRNA(Phe); L-Tryptophanyl-tRNA(Trp); L-Glutamyl-tRNA(Gln); L-Aspartyl-tRNA(Asn); L-Seryl-tRNA(Sec); L-Selenocysteinyl-tRNA(Sec); L-Pyrrolysine; O-Phosphoseryl-tRNA(Sec); O-Phosphoseryl-tRNA(Cys); L-Pyrrolysyl-tRNA(Pyl)

[Related pathways]
* Alanine, aspartate and glutamate metabolism; Glycine, serine and threonine metabolism; Cysteine and methionine metabolism; Valine, leucine and isoleucine biosynthesis; Lysine biosynthesis; Arginine and proline metabolism; Phenylalanine, tyrosine and tryptophan biosynthesis
